One subsystem of 2786956.3 (emmamglass/ProbioticsAndWomensHealth), a genome-scale metabolic model of Phocaeicola faecalis: 19 reactions and 42 genes.
The model file names no subsystems; reactions are grouped by the subsystem or pathway that their identifiers have in BiGG, VMH, KEGG or MetaCyc, so a group may be only a fragment of its pathway.
Identifiers like bfr:BF4509 are KEGG genes, often of other species, which seem to stand in for this genome's matching genes.

1. UDP-N-acetyl-D-glucosamine 2-epimerase, EC 5.1.3.14
   UDP-N-acetylglucosamine <-> UDP-N-acetyl-D-mannosamine  (cytosol)
   Genes: bfr:BF4509 or bdo:EL88_10095

2. UDP-N-acetyl-D-mannosamine:NAD+ 1-oxidoreductase, EC 1.1.1.-, 1.1.1.336
   H2O + 2 NAD + UDP-N-acetyl-D-mannosamine <-> UDP-N-acetyl-D-mannosaminouronate + 2 NADH + 3 H+  (cytosol)
   Genes: bth:BT_2945

3. Phosphoenolpyruvate:Udp-N-Acetyl-D-Glucosamine 1-Carboxyvinyl-Transferase, EC 2.5.1.7
   Phosphoenolpyruvate + UDP-N-acetylglucosamine -> UDP-N-acetylglucosamine enolpyruvate + Phosphate  (cytosol)
   Genes: bdo:EL88_20055 or lmoi:VV02_16290

4. UDP-N-acetylmuramate:NADP+ oxidoreductase, EC 1.1.1.158, 1.3.1.98
   UDP-MurNAc + NADP <-> NADPH + H+ + UDP-N-acetylglucosamine enolpyruvate  (cytosol)
   Genes: bvu:BVU_2239 or efa:EF2489

5. UDP-N-acetylmuramate:NADP+ oxidoreductase, EC 1.1.1.158, 1.3.1.98
   UDP-MurNAc + NAD <-> NADH + H+ + UDP-N-acetylglucosamine enolpyruvate  (cytosol)
   Genes: bvu:BVU_2239 or efa:EF2489

6. rxn07474, EC 2.6.1.87, 2.6.1.92
   UDP-L-Ara4O + L-Glutamate <-> UDP-L-Ara4N + 2-Oxoglutarate  (cytosol)
   Genes: rbp:B6259_08185 or pse:NH8B_0426

7. Udp-4-Deoxy-4-Formamido-L-Arabinose:Undecaprenyl-Phosphate 4-Deoxy-4-Formamido-L-Arabinosyltransferase, EC 2.4.2.-, 2.7.8.30
   UDP-L-Ara4FN + H+ + Undecaprenylphosphate <-> Undecaprenyl phosphate alpha-L-Ara4FN + UDP  (cytosol)
   Genes: dbr:Deba_2097 or rsi:Runsl_2872

8. rxn04703, EC 1.1.1.-
   UDP-N-acetyl-D-galactosamine + H2O + 2 NAD <-> UDP-N-acetyl-D-galactosaminuronic acid + 2 NADH + 3 H+  (cytosol)
   Genes: bdo:EL88_13495

9. chitobiose N-acetylglucosaminohydrolase, EC 3.2.1.52
   Chitobiose + H2O <-> 2 N-Acetyl-beta-D-glucosamine  (cytosol)
   Genes: bvu:BVU_4138 or ecog:FIV45_17100 or tfo:BFO_0004 or fgg:FSB75_00750 or gdj:Gdia_1396 or sor:SOR_1642 or bdo:EL88_09525 or bcac:CGC64_06040 or bvu:BVU_0085 or bfr:BF0740 or bcel:BcellWH2_03673 or bcel:BcellWH2_01811 or bvu:BVU_4136 or parc:CI960_10525 or bdo:EL88_10885 or ark:D6B99_12610 or abra:BN85314460 or bdo:EL88_22060 or bvu:BVU_2209

10. N-acetyl-D-glucosamine 2-epimerase, EC 5.1.3.8
   N-Acetyl-beta-D-glucosamine <-> N-Acetyl-D-mannosamine  (cytosol)
   Genes: bcac:CGC64_11150

11. N-Acetylneuraminate pyruvate-lyase (N-acetyl-D-mannosamine-forming), EC 4.1.3.3
   5-acetamido-3,5-dideoxy-D-glycero-beta-D-galacto-non-2-ulopyranosonate <-> Pyruvate + N-Acetyl-D-mannosamine  (cytosol)
   Genes: bvu:BVU_4117

12. N-Acetylmuramate 6-Phosphate Hydro-Lyase (N-Acetyl-D-Glucosamine 6-Phosphate Forming), EC 4.2.1.126
   2-acetamido-3-O-[(1R)-1-carboxylatoethyl]-2-deoxy-6-O-phosphonato-beta-D-glucopyranose + H2O <-> D-Lactate + N-Acetyl-D-glucosamine 6-phosphate  (cytosol)
   Genes: bdo:EL88_05905

13. N-Acetyl-D-glucosamine-6-phosphate amidohydrolase, EC 3.5.1.25
   H2O + N-Acetyl-D-glucosamine 6-phosphate <-> Acetate + D-Glucosamine phosphate  (cytosol)
   Genes: bvu:BVU_4133 or bvu:BVU_0057

14. Atp:D-Glucosamine 6-Phosphotransferase, EC 2.7.1.1, 2.7.1.8
   GLUM + ATP <-> ADP + H+ + D-Glucosamine phosphate  (cytosol)
   Genes: bsa:Bacsa_0848

15. D-Glucosamine-6-Phosphate Aminohydrolase (Ketol Isomerizing), EC 3.5.99.6
   H2O + D-Glucosamine phosphate <-> NH3 + 6-O-phosphonato-beta-D-fructofuranose  (cytosol)
   Genes: bdo:EL88_15495 or bvu:BVU_4121

16. Udp-N-Acetylglucosamine Hydro-Lyase (Inverting; Udp-2-Acetamido-2,6-Dideoxy-Beta-L-Arabino-Hexos-4-Ulose-Forming), EC 4.2.1.115
   UDP-N-acetylglucosamine -> UDP-2-acetamido-2,6-dideoxy-beta-L-arabino-4-hexulose + H2O  (cytosol)
   Genes: mib:UY43_C0001G0711

17. acetyl-CoA:UDP-4-amino-4,6-dideoxy-N-acetyl-beta-L-altrosamine 4-N-acetyltransferase, EC 2.3.1.-, 2.3.1.202
   UDP-2-acetamido-4-amino-2,4,6-trideoxy-beta-L-altrose + Acetyl-CoA -> UDP-2,4-bis(acetamido)-2,4,6-trideoxy-beta-L-altropyranose + CoA + H+  (cytosol)
   Genes: psyt:DSAG12_00261

18. CTP:N-acetylneuraminate cytidylyltransferase, EC 2.7.7.43
   5-acetamido-3,5-dideoxy-D-glycero-beta-D-galacto-non-2-ulopyranosonate + CTP -> CMP-N-acetylneuraminate + PPi + H+  (cytosol)
   Genes: rhey:FEE42_11165

19. Ctp:N-Glycoloylneuraminate Cytidylyltransferase, EC 2.7.7.43
   NeuNGc + CTP -> CMP-NeuNGc + PPi + H+  (cytosol)
   Genes: rhey:FEE42_11165

Subsystem: Amino sugar and nucleotide sugar metabolism